S-adenosylmethioninamine biosynthesis in Umezawaea tangerina

Class: Amine and polyamine biosynthesis. Proteins placed by automatic annotation (unreviewed entries).

Sub-pathway: S-adenosylmethioninamine from S-adenosyl-L-methionine
Step 1 of 1: adenosylmethionine decarboxylase (EC 4.1.1.50). Genes: speH (CLV43_104185, A0A2T0T9L5)
  S-adenosyl-L-methionine + H(+) = S-adenosyl 3-(methylsulfanyl)propylamine + CO2 [RHEA:15981]
